A KEGG organism pathway
Organism: Stigmatella aurantiaca (Prokaryotes > Bacteria > Myxococcota > Stigmatella)
Derived from the reference map by orthology, which does not show that the pathway is active here.

Reaction sequence 1:
Step 1: Sulfate <=> Adenylyl sulfate. ATP + Sulfate <=> Diphosphate + Adenylyl sulfate (R00529, EC 2.7.7.4). Catalysed by sulfate adenylyltransferase subunit 1: cysN (STAUR_2926); sulfate adenylyltransferase subunit 2: cysD (STAUR_2927).
Step 2: Adenylyl sulfate => 3'-Phosphoadenylyl sulfate. ATP + Adenylyl sulfate <=> ADP + 3'-Phosphoadenylyl sulfate (R00509, EC 2.7.1.25). Catalysed by adenylylsulfate kinase: cysC (STAUR_4520), STAUR_8020.
Step 3: 3'-Phosphoadenylyl sulfate => Sulfite. Thioredoxin + 3'-Phosphoadenylyl sulfate <=> Thioredoxin disulfide + Sulfite + Adenosine 3',5'-bisphosphate (R02021, EC 1.8.4.8). Catalysed by phosphoadenosine phosphosulfate reductase: STAUR_2930.
Step 4: Sulfite <=> Hydrogen sulfide. Hydrogen sulfide + 3 NADP+ + 3 H2O <=> Sulfite + 3 NADPH + 3 H+ (R00858, EC 1.8.1.2). Catalysed by sulfite reductase (NADPH) flavoprotein alpha-component: cysJ (STAUR_2925); sulfite reductase (NADPH) hemoprotein beta-component: cysI (STAUR_2924).

Reaction sequence 2:
Step 1: L-Serine => O-Acetyl-L-serine. L-Serine + Acetyl-CoA <=> O-Acetyl-L-serine + CoA (R00586, EC 2.3.1.30). Catalysed by serine O-acetyltransferase: STAUR_2347, STAUR_3698.
Step 2: O-Acetyl-L-serine + Hydrogen sulfide => L-Cysteine. O-Acetyl-L-serine + Hydrogen sulfide <=> L-Cysteine + Acetate (R00897, EC 2.5.1.47). Catalysed by cysteine synthase: STAUR_5285, STAUR_7012.

Further reactions:
Sulfate <=> Adenylyl sulfate. ADP + Sulfate <=> Orthophosphate + Adenylyl sulfate (R00530, EC 2.7.7.5). Catalysed by sulfate adenylyltransferase (ADP) / ATP adenylyltransferase: STAUR_6913.
3'-Phosphoadenylyl sulfate => Adenylyl sulfate. 3'-Phosphoadenylyl sulfate + H2O <=> Adenylyl sulfate + Orthophosphate (R00508, EC 3.1.3.7). Catalysed by 3'(2'), 5'-bisphosphate nucleotidase: cysQ (STAUR_7898).
O-Succinyl-L-homoserine + Hydrogen sulfide => Succinate + L-Homocysteine. O-Succinyl-L-homoserine + Hydrogen sulfide <=> L-Homocysteine + Succinate (R01288, EC 2.5.1.48). Catalysed by cystathionine gamma-synthase: STAUR_2777.
Hydrogen sulfide => Polysulfide. n Hydrogen sulfide + n Quinone <=> Polysulfide + n Hydroquinone (R10152, EC 1.8.5.4). Catalysed by sulfide:quinone oxidoreductase: STAUR_7499.
Thiosulfate => Sulfite. Thiosulfate + Cyanide ion <=> Sulfite + Thiocyanate (R01931, EC 2.8.1.1). Catalysed by thiosulfate/3-mercaptopyruvate sulfurtransferase: STAUR_5528; thiosulfate sulfurtransferase: STAUR_0271.
L-Homoserine => O-Succinyl-L-homoserine. Succinyl-CoA + L-Homoserine <=> CoA + O-Succinyl-L-homoserine (R01777, EC 2.3.1.46). Catalysed by homoserine O-acetyltransferase/O-succinyltransferase: STAUR_7264.

Other genes on the map:
STAUR_2923: Sulfate ABC transporter, periplasmic sulfate-binding protein [K23163]
cysT (STAUR_2922): Sulfate ABC transporter, permease protein CysT [K02046]
cysW (STAUR_2921): Sulfate ABC transporter, permease protein CysW [K02047]
cysA (STAUR_2920): Sulfate ABC transporter, ATP-binding protein [K02045; EC 7.3.2.3]
STAUR_0081: ABC transporter, substrate-binding protein, aliphatic sulfonates family [K15553]
STAUR_0082: aliphatic sulfonates ABC transporter, permease protein [K15554]
STAUR_0083: aliphatic sulfonates ABC transporter, ATP-binding protein [K15555; EC 7.6.2.14]
cysK (STAUR_2346): Cysteine synthase

The pathway described above: Sulfur metabolism - Stigmatella aurantiaca
KEGG pathway sur00920
Class: Metabolism > Energy metabolism

Sulfur is an essential element for life and the metabolism of organic sulfur compounds plays an important role in the global sulfur cycle. Sulfur occurs in various oxidation states ranging from +6 in sulfate to -2 in sulfide (H2S). Sulfate reduction can occur in both an energy consuming assimilatory pathway and an energy producing dissimilatory pathway. The assimilatory pathway, which is found in a wide range of organisms, produces reduced sulfur compounds for the biosynthesis of S-containing amino acids and does not lead to direct excretion of sulfide. In the dissimilatory pathway, which is restricted to obligatory anaerobic bacterial and archaeal lineages, sulfate (or sulfur) is the terminal electron acceptor of the respiratory chain producing large quantities of inorganic sulfide. Both pathways start from the activation of sulfate by reaction with ATP to form adenylyl sulfate (APS). In the assimilatory pathway APS is converted to 3'-phosphoadenylyl sulfate (PAPS) and then reduced to sulfite, and sulfite is further reduced to sulfide by the assimilatory sulfite reductase. In the dissimilatory pathway APS is directly reduced to sulfite, and sulfite is further reduced to sulfide by the dissimilatory sulfite reductase. The capacity for oxidation of sulfur is quite widespread among bacteria and archaea, comprising phototrophs and chemolithoautotrophs. The SOX (sulfur-oxidation) system is a well-known sulfur oxidation pathway and is found in both photosynthetic and non-photosynthetic sulfur-oxidizing bacteria. Green sulfur bacteria and purple sulfur bacteria carry out anoxygenic photosynthesis with reduced sulfur compounds such as sulfide and elemental sulfur, as well as thiosulfate (in some species with the SOX system), as the electron donor for photoautotrophic growth. In some chemolithoautotrophic sulfur oxidizers (such as Thiobacillus denitrificans), it has been suggested that dissimilatory sulfur reduction enzymes operate in the reverse direction, forming a sulfur oxidation pathway from sulfite to APS and then to sulfate.

Modules complete in this genome:
Cysteine biosynthesis, serine => cysteine (M00021)
Assimilatory sulfate reduction, sulfate => H2S (M00176)
